Organism: Cucumis sativus L.
Source: MapMan bin assignment (PLAZA 5.0)

Indole-3-acetic acid-amido synthetase (5):
CsaV3_3G023380, CsaV3_6G043720, CsaV3_3G018080, CsaV3_6G043710, CsaV3_3G005590

Indole-3-acetic acid carboxyl methyltransferase (1):
CsaV3_5G039290

SAM dependent carboxyl methyltransferase (1):
CsaV3_7G020980

MapMan bin: Phytohormone action > auxin > conjugation and degradation
Identifier: 11.2.3
Parent bin: Phytohormone action > auxin
Child terms with annotated genes: Phytohormone action > auxin > conjugation and degradation > indole-3-acetic acid-amido synthetase (5); Phytohormone action > auxin > conjugation and degradation > indole-3-acetic acid carboxyl methyltransferase (MES17) (1); Phytohormone action > auxin > conjugation and degradation > SAM dependent carboxyl methyltransferase (IAMT1) (1)
